Phenylalanine, tyrosine and tryptophan biosynthesis - Bifidobacterium dentium Bd1
KEGG pathway bde00400
Organism: Bifidobacterium dentium Bd1 (Prokaryotes > Bacteria > Actinomycetota > Bifidobacterium)
The steps and any description are KEGG's general ones. This genome's genes are matched to them by orthology.
Class: Metabolism > Amino acid metabolism

[Shikimate pathway, phosphoenolpyruvate + erythrose-4P => chorismate (module M00022, partly present)]
Step 1: Phosphoenolpyruvate + D-Erythrose 4-phosphate => 2-Dehydro-3-deoxy-D-arabino-heptonate 7-phosphate. Phosphoenolpyruvate + D-Erythrose 4-phosphate + H2O <=> 2-Dehydro-3-deoxy-D-arabino-heptonate 7-phosphate + Orthophosphate (R01826, EC 2.5.1.54). Catalysed by 3-deoxy-7-phosphoheptulonate synthase: aroG2 (BDP_0381), aroG1 (BDP_0382).
Step 2: 2-Dehydro-3-deoxy-D-arabino-heptonate 7-phosphate => 3-Dehydroquinate. 2-Dehydro-3-deoxy-D-arabino-heptonate 7-phosphate <=> 3-Dehydroquinate + Orthophosphate (R03083, EC 4.2.3.4). Catalysed by shikimate kinase / 3-dehydroquinate synthase: aroB (BDP_1026).
Step 3: 3-Dehydroquinate <=> 3-Dehydroshikimate. 3-Dehydroquinate <=> 3-Dehydroshikimate + H2O (R03084, EC 4.2.1.10). Catalysed by 3-dehydroquinate dehydratase II: aroQ (BDP_1027).
Step 4: 3-Dehydroshikimate <=> Shikimate. Reaction R02413. No gene is listed for this step.
Step 5: Shikimate => Shikimate 3-phosphate. ATP + Shikimate <=> ADP + Shikimate 3-phosphate (R02412, EC 2.7.1.71). Catalysed by shikimate kinase / 3-dehydroquinate synthase: aroB.
Step 6: Shikimate 3-phosphate <=> 5-O-(1-Carboxyvinyl)-3-phosphoshikimate. Phosphoenolpyruvate + Shikimate 3-phosphate <=> Orthophosphate + 5-O-(1-Carboxyvinyl)-3-phosphoshikimate (R03460, EC 2.5.1.19). Catalysed by 3-phosphoshikimate 1-carboxyvinyltransferase: aroA (BDP_0996).
Step 7: 5-O-(1-Carboxyvinyl)-3-phosphoshikimate => Chorismate. 5-O-(1-Carboxyvinyl)-3-phosphoshikimate <=> Chorismate + Orthophosphate (R01714, EC 4.2.3.5). Catalysed by chorismate synthase: aroC (BDP_1025).

[Phenylalanine biosynthesis, chorismate => phenylpyruvate => phenylalanine (module M00024, partly present)]
Step 1: Chorismate <=> Prephenate (R01715, EC 5.4.99.5). Catalysed by chorismate mutase: tyrA (BDP_1979); chorismate mutase / prephenate dehydratase: pheA (BDP_1499).
Step 2: Prephenate => Phenylpyruvate. Prephenate <=> Phenylpyruvate + H2O + CO2 (R01373, EC 4.2.1.51). Catalysed by chorismate mutase / prephenate dehydratase: pheA.
Step 3: Phenylpyruvate <=> L-Phenylalanine. L-Phenylalanine + 2-Oxoglutarate <=> Phenylpyruvate + L-Glutamate (R00694, EC 2.6.1.1, 2.6.1.9). Catalysed by aspartate aminotransferase: aspC (BDP_0349); histidinol-phosphate aminotransferase: hisC (BDP_1582); aspartate aminotransferase: BDP_0294.

[Tyrosine biosynthesis, chorismate => HPP => tyrosine (module M00025, partly present)]
Step 1: Chorismate <=> Prephenate. Reaction R01715 (tyrA, pheA), as in step 1 of module M00024.
Step 2: Prephenate <=> 3-(4-Hydroxyphenyl)pyruvate. Prephenate + NAD+ <=> 3-(4-Hydroxyphenyl)pyruvate + CO2 + NADH + H+ (R01728, EC 1.3.1.12). Catalysed by prephenate dehydrogenase: tyrA2 (BDP_1498).
Step 3: 3-(4-Hydroxyphenyl)pyruvate <=> L-Tyrosine. L-Tyrosine + 2-Oxoglutarate <=> 3-(4-Hydroxyphenyl)pyruvate + L-Glutamate (R00734, EC 2.6.1.1, 2.6.1.9). Catalysed by aspartate aminotransferase: aspC; histidinol-phosphate aminotransferase: hisC; aspartate aminotransferase: BDP_0294.

[Further reactions]
  Chorismate => Anthranilate. Chorismate + Ammonia <=> Anthranilate + Pyruvate + H2O (R00985, EC 4.1.3.27). Catalysed by anthranilate synthase component I: trpE (BDP_1193).
  Chorismate => Anthranilate. Chorismate + L-Glutamine <=> Anthranilate + Pyruvate + L-Glutamate (R00986, EC 4.1.3.27). Catalysed by anthranilate synthase component I: trpE.
  Anthranilate <=> N-(5-Phospho-D-ribosyl)anthranilate. N-(5-Phospho-D-ribosyl)anthranilate + Diphosphate <=> Anthranilate + 5-Phospho-alpha-D-ribose 1-diphosphate (R01073, EC 2.4.2.18). Catalysed by anthranilate phosphoribosyltransferase: trpD (BDP_1417).
  N-(5-Phospho-D-ribosyl)anthranilate <=> 1-(2-Carboxyphenylamino)-1-deoxy-D-ribulose 5-phosphate (R03509, EC 5.3.1.24). Catalysed by phosphoribosyl isomerase A: hisA (BDP_1578).
  Indoleglycerol phosphate <=> L-Tryptophan. L-Serine + Indoleglycerol phosphate <=> L-Tryptophan + D-Glyceraldehyde 3-phosphate + H2O (R02722, EC 4.2.1.20). Catalysed by tryptophan synthase alpha chain: trpA (BDP_1191); tryptophan synthase beta chain: trpBC (BDP_1192).
  L-Arogenate => L-Phenylalanine. L-Arogenate <=> L-Phenylalanine + H2O + CO2 (R00691, EC 4.2.1.51). Catalysed by chorismate mutase / prephenate dehydratase: pheA.
  Indoleglycerol phosphate <=> Indole. Indoleglycerol phosphate <=> Indole + D-Glyceraldehyde 3-phosphate (R02340, EC 4.2.1.20). Catalysed by tryptophan synthase alpha chain: trpA; tryptophan synthase beta chain: trpBC.
  Indole => L-Tryptophan. L-Serine + Indole <=> L-Tryptophan + H2O (R00674, EC 4.2.1.20). Catalysed by tryptophan synthase alpha chain: trpA; tryptophan synthase beta chain: trpBC.
